Pyruvate fermentation to lactate in Georgenia muralis

Class: Fermentation. Proteins placed by automatic annotation (unreviewed entries).

Sub-pathway: (S)-lactate from pyruvate
Step 1 of 1: L-lactate dehydrogenase (EC 1.1.1.27). Genes: ldh (EDD32_2402, A0A3N4Z3N1)
  (S)-lactate + NAD(+) = pyruvate + NADH + H(+) [RHEA:23444]
